Maturation

Organism: Eragrostis tef
Source: Plant Reactome R-ETE-9675782

Inferred computationally, by protein orthology, from the curated rice pathway; names of forms and residue numbers follow that pathway's proteins.

Parent pathway: Synthesis of DNA

Steps (the source gives no order; links and order are inferred where one step's product is used by another):

1. Recruitment of DNA2 endonuclease
Reaction: Processive complex:Okazaki fragment:Flap:RPA heterotrimer + Homologues of DNA2 -> Processive complex:Okazaki fragment:Flap:RPA heterotrimer:DNA2
Location: nucleoplasm
Where:
  Processive complex:Okazaki fragment:Flap:RPA heterotrimer = complex of Processive complex:Okazaki fragment:Flap, RPA-C
  Processive complex:Okazaki fragment:Flap = complex of Processive complex:Okazaki fragment, Flap
  Processive complex:Okazaki fragment = complex of Processive complex, Okazaki fragment
  Processive complex = complex of DNA polymerase delta tetramer, RNA primer:DNA primer:origin duplex:PCNA homotrimer
  DNA polymerase delta tetramer = complex of Homologues of POLD1, Homologues of POLD2, Et_3B_028678, Et_2B_020752
  Homologues of POLD1 = any of Et_6B_049348, Et_6A_047419, Et_4B_037203
  Homologues of POLD2 = any of Et_4A_032798, Et_4B_036965
  RNA primer:DNA primer:origin duplex:PCNA homotrimer = complex of RNA primer:origin duplex:DNA primer, PCNA homotrimer
  RNA primer:origin duplex:DNA primer = complex of DNA primer, RNA primer:origin duplex:DNA polymerase alpha:primase complex
  RNA primer:origin duplex:DNA polymerase alpha:primase complex = complex of RNA primer, origin of replication, DNA polymerase alpha:primase
  DNA polymerase alpha:primase = complex of Homologues of POLA1, Homologues of POLA2, Homologues of POLA3, Ghost homologue of POLA4
  Homologues of POLA1 = any of Et_3B_029876, Et_3A_025533
  Homologues of POLA2 = any of Et_10A_000754, Et_10B_002884
  Homologues of POLA3 = any of Et_2B_021757, Et_2A_017734
  PCNA homotrimer = complex of 3 Homologues of PCNA
  Homologues of PCNA = any of Et_2A_016002, Et_2B_020093, Et_1B_010491, Et_1A_005707
  RPA-C = complex of Ghost homologue of RPA3, Et_1B_013686, Homologues of RPA2C
  Homologues of RPA2C = any of Et_2A_016840, Et_2B_020874
  Homologues of DNA2 = any of Et_7A_052274, Et_7B_054923
  Processive complex:Okazaki fragment:Flap:RPA heterotrimer:DNA2 = complex of Processive complex:Okazaki fragment:Flap:RPA heterotrimer, Homologues of DNA2
Next: step 2

2. Removal of RNA primer and dissociation of RPA and DNA2
Reaction: Processive complex:Okazaki fragment:Flap:RPA heterotrimer:DNA2 -> Processive complex:Okazaki fragment:Remaining flap + RPA-C + Homologues of DNA2 + AMP + CMP + GMP + UMP
Location: nucleoplasm
Where:
  Processive complex:Okazaki fragment:Remaining flap = complex of Okazaki fragment, Remaining Flap, origin of replication, PCNA homotrimer, DNA polymerase delta tetramer
  CMP = cytidine 5'-monophosphate(2-)
  GMP = guanosine 5'-monophosphate(2-)
  UMP = uridine 5'-monophosphate(2-)
Next: step 1, step 3

3. Removal of remaining Flap
Reaction: Processive complex:Okazaki fragment:Remaining flap -> Processive complex:nicked DNA from adjacent Okazaki fragments
Location: nucleoplasm
Catalyst: Homologues of FEN1A, 5'-flap endonuclease activity
Where:
  Processive complex:nicked DNA from adjacent Okazaki fragments = complex of origin of replication, PCNA homotrimer, DNA polymerase delta tetramer, Okazaki fragment minus Flap
  Homologues of FEN1A = any of Et_9B_065035, Et_9A_063408

4. Joining of adjacent Okazaki fragments
Reaction: Okazaki fragment -> ligated okazaki fragment
Location: nucleoplasm
Catalyst: Homologues of LIG1, DNA ligase activity (EC 6.5.1)
Where:
  Homologues of LIG1 = any of Et_1B_010753, Et_1A_008819

Genes (26): Et_10A_000754, Et_10B_002884, Et_1A_005707, Et_1A_008819, Et_1B_010491, Et_1B_010753, Et_1B_013686, Et_2A_016002, Et_2A_016840, Et_2A_017734, Et_2B_020093, Et_2B_020752, Et_2B_020874, Et_2B_021757, Et_3A_025533, Et_3B_028678, Et_3B_029876, Et_4A_032798, Et_4B_036965, Et_4B_037203, Et_6A_047419, Et_6B_049348, Et_7A_052274, Et_7B_054923, Et_9A_063408, Et_9B_065035